EMBL GEMs Mycoplasma buteonis ATCC 51371: Methionine Metabolism
Organism: Mycoplasma buteonis ATCC 51371
5 reactions and 2 genes.
The model file names no subsystems; reactions are grouped by the subsystem or pathway that their identifiers have in BiGG, VMH, KEGG or MetaCyc, so a group may be only a fragment of its pathway.

1. L-methionine-R-sulfoxide reductase (METSOXR2), EC 1.8.4.14
   L-methionine-R-sulfoxide + Reduced thioredoxin → H2O + L-Methionine + Oxidized thioredoxin  (cytosol)
   Genes: WP_036452634.1

2. Methionine adenosyltransferase (METAT), EC 2.5.1.6
   ATP + H2O + L-Methionine → S-Adenosyl-L-methionine + Phosphate + Diphosphate  (cytosol)
   Genes: WP_036451867.1

3. Cytosine 5 methyltransferase (CYTOM), EC 2.1.1.37
   S-Adenosyl-L-methionine + Cytosine ⇌ S-Adenosyl-L-homocysteine + H+ + 5-Methylcytosine  (cytosol)

4. Methionine oxidation (spontaneous) (METOX1s)
   Hydrogen peroxide + L-Methionine → H2O + L-Methionine Sulfoxide  (cytosol)
   Genes: none (spontaneous)

5. L-methionine-S-oxide reductase (METSOXR1), EC 1.8.4.14
   L-Methionine Sulfoxide + Reduced thioredoxin → H2O + L-Methionine + Oxidized thioredoxin  (cytosol)
   Genes: WP_036452634.1